Chlorella Ohadii GEM (fayazsoleymani/c_ohadii_GEM): glycine biosynthesis III
Organism: Chlorella ohadii
3 reactions and 3 genes.

- glyoxylate + L-alanine => pyruvate + glycine in the mitochondrion. serine--pyruvate aminotransferase;alanine--glyoxylate aminotransferase;alanine:glyoxylate aminotransferase (EC 2.6.1.44), encoded by (KAI7843702.1 and KAI7845708.1) or KAI7836711.1.
- glyoxylate + L-alanine => pyruvate + glycine in the mitochondrion. serine--pyruvate aminotransferase;alanine--glyoxylate aminotransferase;alanine:glyoxylate aminotransferase, encoded by KAI7843702.1 and KAI7845708.1. Closed in the default model.
- glyoxylate + L-alanine => glycine + pyruvate in the cytoplasm. serine--pyruvate aminotransferase;alanine--glyoxylate aminotransferase;alanine:glyoxylate aminotransferase_cytoplasm, encoded by KAI7836711.1. Closed in the default model.